Taurine and hypotaurine metabolism in unclassified Phascolarctobacterium (metagenomic species pangenome msp_1691)
Subsystem of Gut microbiome atlas model msp_1691, a genome-scale metabolic model of unclassified Phascolarctobacterium (metagenomic species pangenome msp_1691). It holds 3 reactions.
The model file names no subsystems; reactions are grouped by the subsystem or pathway that their identifiers have in BiGG, VMH, KEGG or MetaCyc, so a group may be only a fragment of its pathway.

1. Acetyl-CoA:orthophosphate acetyltransferase (rxn00173), EC 2.3.1.8
   Phosphate + Acetyl-CoA + H+ <-> CoA + Acetylphosphate  (cytosol)

2. rxn01758
   H2O + NAD + 3-Sulfinoalanine -> NADH + H+ + L-Cysteate  (cytosol)

3. (5-Glutamyl)-peptide:amino-acid 5-glutamyltransferase (rxn06025), EC 2.3.2.2
   H+ + Taurine + (5-L-Glutamyl)-peptide <-> 5-Glutamyl-taurine + Peptide  (cytosol)